A KEGG organism pathway
Organism: Ustilaginoidea virens (Eukaryotes > Fungi > Ascomycetes > Sordariomycetes)
Derived from the reference map by orthology, which does not show that the pathway is active here.
Only part of this genome's gene assignments is listed here.

## Reactions
  GM2 => GM3. GM2 + H2O <=> GM3 + N-Acetyl-D-galactosamine (R06004, EC 3.2.1.52). Catalysed by hexosaminidase: UV8b_01484 (66062262).

## Other genes on the map
  UV8b_04053 (66064831): MFS transporter, PAT family, solute carrier family 33 (acetyl-CoA transportor), member 1 [K03372; EC 2.3.1.-]

Name of this pathway: Glycosphingolipid biosynthesis - ganglio series - Ustilaginoidea virens
KEGG pathway uvi00604
Class: Metabolism > Glycan biosynthesis and metabolism
